One subsystem of cokagem C.okamuranus carotenoid curated, a genome-scale metabolic model of Cladosiphon okamuranus: 8 reactions and 23 genes.

reaction | equation | compartment | EC | gene rule | PMID
pyruvate oxidoreductase | 2 an oxidized ferredoxin [iron-sulfur] cluster + pyruvate + CoA <-> acetyl-CoA + H+ + CO2 + 2 a reduced ferredoxin [iron-sulfur] cluster | cytosol | - | (g6722.t1) or (g16637.t1) or (g14829.t1) | -
acetyl-CoA acetyltransferase | 2 acetyl-CoA <-> acetoacetyl-CoA + CoA | cytosol | - | (g14099.t1) or (g7984.t1) or (g13201.t1) | -
(S)-3-hydroxybutanoyl-CoA dehydrogeanse | (S)-3-hydroxybutanoyl-CoA + NAD+ <-> H+ + NADH + acetoacetyl-CoA | cytosol | - | (g3371.t1) or (g12553.t1) or (g3527.t1) or (g7899.t1) or (g17267.t1) or (g14423.t1) or (g10833.t1) or (g10495.t1) or (g10495.t2) or (g3370.t1) | -
3-oxohexanoyl-CoA thiolase | butanoyl-CoA + acetyl-CoA -> 3-oxohexanoyl-CoA + CoA | cytosol | - | (g14099.t1) or (g7984.t1) or (g17267.t1) or (g13201.t1) | -
3-hydroxyhexanoyl-CoA dehydrogenase | NADH + H+ + 3-oxohexanoyl-CoA -> NAD+ + (S)-3-hydroxyhexanoyl-CoA | cytosol | - | (g3370.t1) or (g14423.t1) or (g3371.t1) or (g12553.t1) or (g3527.t1) or (g7899.t1) or (g17267.t1) or (g10833.t1) or (g10495.t1) or (g10495.t2) | -
3-hydroxyhexanoyl-CoA dehydratase | (S)-3-hydroxyhexanoyl-CoA -> trans-hex-2-enoyl-CoA + H2O | cytosol | - | (g14423.t1) or (g7189.t1) or (g3371.t1) or (g10495.t1) or (g10495.t2) or (g13924.t1) or (g15746.t1) or (g4402.t1) or (g3370.t1) or (g10722.t1) or (g13924.t2) | -
(S)-3-hydroxybutanoyl-CoA dehydrogenase | (S)-3-hydroxybutanoyl-CoA <-> H2O + crotonyl-CoA | cytosol | - | (g10495.t1) or (g10495.t2) or (g3370.t1) or (g13924.t1) or (g13924.t2) or (g15746.t1) or (g14423.t1) or (g3371.t1) | -
crotonyl-CoA reductase (NAD+) | H+ + NADH + crotonyl-CoA -> butanoyl-CoA + NAD+ | cytosol | - | g3330.t1 | -

Genes: g14099.t1, g7984.t1, g13201.t1, g6722.t1, g16637.t1, g14829.t1, g3371.t1, g12553.t1, g3527.t1, g7899.t1, g17267.t1, g14423.t1, g10833.t1, g10495.t1, g10495.t2, g3370.t1, g13924.t1, g13924.t2, g15746.t1, g3330.t1, g7189.t1, g4402.t1, g10722.t1

Subsystem: pyruvate fermentation to hexanol (engineered)